Organism: Allorhodopirellula heiligendammensis. Proteins placed by automatic annotation (unreviewed entries).

Sub-pathway: glycine from L-threonine
Step 1 of 2: L-threonine 3-dehydrogenase (EC 1.1.1.103). Genes: tdh (Poly21_45460, A0A5C6BFE7)
  L-threonine + NAD(+) = (2S)-2-amino-3-oxobutanoate + NADH + H(+) [RHEA:13161]
Step 2 of 2: glycine C-acetyltransferase (EC 2.3.1.29). Genes: kbl (Poly21_45470, A0A5C6BGM6)
  glycine + acetyl-CoA = (2S)-2-amino-3-oxobutanoate + CoA [RHEA:20736]

Pathway: L-threonine degradation via oxydo-reductase pathway (amino-acid degradation) in Allorhodopirellula heiligendammensis.
